# Bostr.10273s0152 targets

Organism: Boechera stricta
Source: PlantRegMap
Method: promoter motif matches that lie in conserved elements or pass the FunTFBS conservation filter

Targets with a functional binding site (FunTFBS) (178):
Bostr.0124s0082, Bostr.0124s0146, Bostr.0124s0180, Bostr.0556s0034, Bostr.0556s0112, Bostr.0556s0416, Bostr.0556s0459, Bostr.0556s0498, Bostr.0556s0557, Bostr.0556s0629, Bostr.0556s0787, Bostr.0568s0321, Bostr.0697s0005, Bostr.10058s0043, Bostr.10064s0049, Bostr.10089s0026, Bostr.10199s0106, Bostr.10273s0105, Bostr.10273s0106, Bostr.10273s0203, Bostr.10273s0244, Bostr.10273s0347, Bostr.10273s0487, Bostr.12302s0105, Bostr.12659s0236,
Bostr.12659s0424, Bostr.13129s0490, Bostr.13158s0004, Bostr.13158s0304, Bostr.13175s0091, Bostr.13671s0056, Bostr.13671s0237, Bostr.13671s0268, Bostr.13671s0375, Bostr.1460s0061, Bostr.1460s0069, Bostr.1460s0070, Bostr.15697s0059, Bostr.15697s0163, Bostr.15697s0259, Bostr.15697s0307, Bostr.15697s0369, Bostr.15697s0446, Bostr.15774s0040, Bostr.15774s0106, Bostr.15774s0107, Bostr.15774s0267, Bostr.18351s0031, Bostr.18351s0276, Bostr.18473s0281,
Bostr.18473s0295, Bostr.18473s0352, Bostr.19324s0001, Bostr.19424s0024, Bostr.19424s0169, Bostr.19424s0330, Bostr.19424s0420, Bostr.19424s0752, Bostr.19424s0908, Bostr.19424s1155, Bostr.20129s0051, Bostr.20129s0174, Bostr.20129s0304, Bostr.20129s0340, Bostr.20129s0414, Bostr.20129s0502, Bostr.20505s0031, Bostr.20505s0115, Bostr.20903s0040, Bostr.2128s0027, Bostr.2128s0059, Bostr.2128s0078, Bostr.2128s0085, Bostr.22252s0038, Bostr.22252s0196,
Bostr.23794s0044, Bostr.23794s0117, Bostr.23794s0408, Bostr.23794s0805, Bostr.23997s0021, Bostr.24399s0056, Bostr.24513s0175, Bostr.25219s0159, Bostr.25219s0160, Bostr.25219s0318, Bostr.25219s0378, Bostr.25219s0379, Bostr.25219s0517, Bostr.2570s0052, Bostr.2570s0135, Bostr.25993s0074, Bostr.25993s0107, Bostr.25993s0141, Bostr.25993s0168, Bostr.25993s0232, Bostr.25993s0290, Bostr.25993s0463, Bostr.26527s0162, Bostr.26527s0206, Bostr.26527s0207,
Bostr.26527s0288, Bostr.26527s0341, Bostr.26527s0352, Bostr.26675s0322, Bostr.26675s0345, Bostr.26675s0405, Bostr.26833s0094, Bostr.26833s0389, Bostr.26833s0499, Bostr.26833s0540, Bostr.26833s0549, Bostr.26833s0612, Bostr.26833s0735, Bostr.26833s0741, Bostr.26833s0839, Bostr.26959s0014, Bostr.27895s0140, Bostr.28625s0214, Bostr.28625s0320, Bostr.2902s0064, Bostr.2902s0065, Bostr.2902s0091, Bostr.2902s0205, Bostr.2902s0303, Bostr.2902s0304,
Bostr.2902s0361, Bostr.2902s0362, Bostr.2902s0400, Bostr.29268s0010, Bostr.29344s0010, Bostr.29827s0108, Bostr.29827s0202, Bostr.29827s0297, Bostr.30057s0012, Bostr.30275s0191, Bostr.3288s0155, Bostr.3288s0202, Bostr.3359s0154, Bostr.3640s0171, Bostr.4824s0032, Bostr.4824s0034, Bostr.4824s0043, Bostr.5022s0052, Bostr.5224s0018, Bostr.5325s0121, Bostr.6251s0039, Bostr.6251s0052, Bostr.6251s0119, Bostr.6864s0174, Bostr.6864s0210,
Bostr.7128s0015, Bostr.7128s0068, Bostr.7128s0216, Bostr.7128s0217, Bostr.7128s0261, Bostr.7128s0320, Bostr.7128s0368, Bostr.7128s0678, Bostr.7200s0014, Bostr.7200s0053, Bostr.7200s0075, Bostr.7365s0047, Bostr.7867s0186, Bostr.7867s0237, Bostr.7867s0311, Bostr.7867s0315, Bostr.7867s0333, Bostr.7867s0381, Bostr.7867s0781, Bostr.7867s0802, Bostr.7867s0803, Bostr.7867s0870, Bostr.7867s1257, Bostr.7867s1458, Bostr.7867s1487,
Bostr.7903s0054, Bostr.7903s0094, Bostr.9345s0027

Targets with a motif in a conserved element (211):
Bostr.0124s0161, Bostr.0124s0172, Bostr.0556s0085, Bostr.0556s0397, Bostr.0556s0456, Bostr.0556s0791, Bostr.0556s0792, Bostr.0568s0152, Bostr.0568s0174, Bostr.0568s0371, Bostr.0597s0019, Bostr.0597s0047, Bostr.0697s0078, Bostr.10040s0046, Bostr.10040s0089, Bostr.10040s0149, Bostr.10040s0196, Bostr.10064s0028, Bostr.10064s0029, Bostr.10273s0092, Bostr.10273s0157, Bostr.10273s0254, Bostr.10273s0294, Bostr.10273s0429, Bostr.10689s0003,
Bostr.10689s0004, Bostr.11568s0010, Bostr.11793s0100, Bostr.12645s0026, Bostr.12659s0162, Bostr.12659s0402, Bostr.12863s0002, Bostr.13129s0005, Bostr.13129s0078, Bostr.13129s0236, Bostr.13129s0334, Bostr.13129s0471, Bostr.13158s0155, Bostr.13158s0300, Bostr.13158s0303, Bostr.13175s0044, Bostr.13175s0082, Bostr.13175s0090, Bostr.13553s0004, Bostr.13553s0005, Bostr.13671s0023, Bostr.13671s0152, Bostr.1460s0006, Bostr.1460s0172, Bostr.1460s0200,
Bostr.15697s0117, Bostr.15697s0177, Bostr.15697s0257, Bostr.18351s0065, Bostr.18473s0304, Bostr.19424s0015, Bostr.19424s0267, Bostr.19424s0273, Bostr.19424s0769, Bostr.19424s0866, Bostr.19424s0988, Bostr.19424s1102, Bostr.19427s0014, Bostr.20055s0103, Bostr.20129s0240, Bostr.20129s0395, Bostr.20129s0400, Bostr.20129s0425, Bostr.20129s0441, Bostr.20505s0188, Bostr.20903s0069, Bostr.20903s0105, Bostr.20903s0134, Bostr.21132s0003, Bostr.21132s0004,
Bostr.22157s0101, Bostr.22252s0022, Bostr.22252s0262, Bostr.22252s0330, Bostr.23794s0453, Bostr.23794s0584, Bostr.23794s0676, Bostr.23794s0803, Bostr.2392s0035, Bostr.24513s0016, Bostr.24513s0051, Bostr.24513s0119, Bostr.25219s0021, Bostr.25219s0218, Bostr.25219s0252, Bostr.25219s0343, Bostr.25219s0356, Bostr.25463s0013, Bostr.25463s0233, Bostr.25463s0322, Bostr.25463s0334, Bostr.25463s0361, Bostr.25542s0020, Bostr.25542s0028, Bostr.25542s0038,
Bostr.25542s0130, Bostr.25542s0131, Bostr.25542s0159, Bostr.25542s0194, Bostr.25542s0233, Bostr.2570s0232, Bostr.25993s0083, Bostr.25993s0097, Bostr.25993s0382, Bostr.25993s0446, Bostr.25993s0599, Bostr.26326s0003, Bostr.26326s0140, Bostr.26527s0223, Bostr.26527s0291, Bostr.26527s0396, Bostr.26675s0212, Bostr.26675s0255, Bostr.26675s0351, Bostr.26675s0366, Bostr.26675s0368, Bostr.26833s0161, Bostr.26833s0225, Bostr.26833s0372, Bostr.26833s0562,
Bostr.26833s0691, Bostr.26833s0705, Bostr.26833s0757, Bostr.26833s0761, Bostr.26833s0768, Bostr.26833s0851, Bostr.26833s0889, Bostr.26833s0955, Bostr.27895s0089, Bostr.27991s0040, Bostr.27991s0077, Bostr.28625s0008, Bostr.28625s0042, Bostr.28625s0075, Bostr.28625s0139, Bostr.28625s0140, Bostr.2902s0159, Bostr.2902s0231, Bostr.2902s0249, Bostr.2902s0385, Bostr.29223s0005, Bostr.29223s0142, Bostr.29827s0105, Bostr.29827s0130, Bostr.29827s0174,
Bostr.29827s0238, Bostr.2983s0188, Bostr.29938s0003, Bostr.30275s0090, Bostr.30275s0164, Bostr.30275s0240, Bostr.30275s0480, Bostr.3148s0125, Bostr.3148s0165, Bostr.3359s0160, Bostr.3359s0187, Bostr.3640s0118, Bostr.3877s0045, Bostr.4485s0006, Bostr.5022s0051, Bostr.5325s0031, Bostr.5325s0110, Bostr.5325s0115, Bostr.5325s0135, Bostr.5763s0058, Bostr.6192s0013, Bostr.6251s0006, Bostr.6251s0056, Bostr.6251s0057, Bostr.6758s0011,
Bostr.6758s0012, Bostr.6769s0001, Bostr.6864s0178, Bostr.7128s0187, Bostr.7128s0188, Bostr.7128s0189, Bostr.7128s0272, Bostr.7128s0469, Bostr.7128s0527, Bostr.7128s0677, Bostr.7128s0689, Bostr.7200s0104, Bostr.7200s0105, Bostr.7200s0191, Bostr.7365s0064, Bostr.7867s0061, Bostr.7867s0234, Bostr.7867s0259, Bostr.7867s0283, Bostr.7867s0312, Bostr.7867s0872, Bostr.7867s0939, Bostr.7867s1101, Bostr.7867s1105, Bostr.7867s1107,
Bostr.7867s1180, Bostr.7867s1195, Bostr.7867s1334, Bostr.7867s1340, Bostr.7867s1452, Bostr.7867s1535, Bostr.7903s0052, Bostr.7903s0130, Bostr.8169s0011, Bostr.9345s0049, Bostr.9638s0032
